Reactions with no subsystem in Paenibacillus catalpae CGMCC 1 10784
Subsystem of EMBL GEMs Paenibacillus catalpae CGMCC 1 10784, a genome-scale metabolic model of Paenibacillus catalpae CGMCC 1 10784. It holds 22 reactions and 18 genes.

reaction | equation | compartment | EC | gene rule | PMID
ECOAH5_2: 3 hydroxyacyl CoA dehydratase  3 hydroxydodecanoyl CoA | (S)-3-Hydroxydodecanoyl-CoA <-> H2O + Trans Dodec 2 enoyl CoA | cytosol | - | - | -
FLDO: NAD(P)H-flavin oxidoreductase | Reduced FMN + NADP+ -> FMN + H+ + NADPH | cytosol | 1.5.1.39 | WP_091183069.1 | -
GTHPe_1: Glutathione peroxidase | Oxidized glutathione + 2 H2O <-> 2 Reduced glutathione + Hydrogen peroxide | extracellular space | - | WP_091189733.1 | -
HACD1_2: 3 hydroxyacyl CoA dehydrogenase  acetoacetyl CoA | Acetoacetyl-CoA + H+ + NADH <-> NAD+ + S 3 Hydroxybutyryl CoA | cytosol | - | WP_091183174.1 or WP_091188375.1 | -
ECOAH1_2: 3 hydroxyacyl CoA dehydratase  3 hydroxybutanoyl CoA | S 3 Hydroxybutyryl CoA <-> Crotonoyl-CoA + H2O | cytosol | - | - | -
HHDDI_1: 2-hydroxyhepta-2,4-diene-1,7-dioate isomerase | 2-Hydroxyhepta-2-4-dienedioate <-> 2-Oxohept-3-ene-1,7-dioate | cytosol | - | - | -
ICH: IMP cyclohydrolase | 5-Formamido-1-(5-phospho-D-ribosyl)imidazole-4-carboxamide -> H2O + IMP | cytosol | 3.5.4.10 | WP_091188097.1 | -
KARA1i: Acetohydroxy acid isomeroreductase | (S)-2-Acetolactate + H+ + NADPH -> (R)-2,3-Dihydroxy-3-methylbutanoate + NADP+ | cytosol | 1.1.1.86 | WP_015842927.1 | -
MMSAD1_1: Methylmalonate semialdehyde dehydrogenase | CoA + NAD+ + 2R 2 Methyl 3 oxopropanoate -> CO2 + NADH + Propanoyl-CoA | cytosol | - | WP_091187584.1 | -
NCTPPRT: Nicotinate phosphoribosyltransferase | Nicotinate D-ribonucleotide + Diphosphate <-> H+ + Nicotinate + 5-Phospho-alpha-D-ribose 1-diphosphate | cytosol | - | WP_091186182.1 | -
OP4ENH3 | H2O + 2-Oxopent-4-enoate -> 4-Hydroxy-2-oxopentanoate | cytosol | 4.2.1.80 | - | -
PGK_1: Phosphoglycerate kinase | 3-Phospho-D-glyceroyl phosphate + ADP <-> 3-Phospho-D-glycerate + ATP | cytosol | - | WP_091190984.1 | -
PGM_1: Phosphoglycerate mutase | 3-Phospho-D-glycerate <-> D-Glycerate 2-phosphate | cytosol | 5.4.2.12 | WP_091189033.1 or WP_091190989.1 | -
SCYSSL_1: SCYSSL | 2 Reduced glutathione + S-Sulfo-L-cysteine <-> L-Cysteine + Oxidized glutathione + H+ + Sulfite | cytosol | - | - | -
CYSLY3: Cysteine lyase (nadph) | L-Cysteine + H+ + NADPH -> L-Alanine + Hydrogen sulfide + NADP+ | cytosol | - | WP_091189325.1 | -
Growth: Biomass reaction | 0.000215957 10-Formyltetrahydrofolate + 0.497466 L-Alanine + 0.000215957 S-Adenosyl-L-methionine + 0.286451 L-Arginine + 0.233442 L-Asparagine + 0.233442 L-Aspartate + 52.4155 ATP + 0.00504062 Calcium + 0.00504062 Chloride + 0.000557809 CoA + 9.68419e-05 Co2+ + 0.129292 CTP + 0.000686609 Cu2+ + 0.0886878 L-Cysteine + 0.0253397 DATP + 0.0261638 DCTP + 0.0261638 DGTP + 0.0253397 DTTP + 0.000215957 FAD + 0.00650293 Fe2+ + 0.00756142 Fe3+ + 0.254849 L-Glutamine + 0.254849 L-Glutamate + 0.59329 Glycine + 0.208303 GTP + 47.0666 H2O + 0.0917461 L-Histidine + 0.281354 L-Isoleucine + 0.189029 Potassium + 0.436303 L-Leucine + 0.332324 L-Lysine + 0.148832 L-Methionine + 0.00840103 Magnesium + 0.000215957 5,10-Methylenetetrahydrofolate + 0.000669178 Mn2+ + 9.68419e-05 Menaquinol 8 + 0.00177318 NAD+ + 0.000432883 NADP+ + 0.179414 L-Phenylalanine + 0.214074 L-Proline + 0.000215957 Pyridoxal 5'-phosphate + 0.000215957 Riboflavin + 0.208977 L-Serine + 0.004201 Sulfate + 0.000215957 5,6,7,8-Tetrahydrofolate + 0.000215957 Thiamine diphosphate + 0.245675 L-Threonine + 0.0550478 L-Tryptophan + 0.133541 L-Tyrosine + 0.0968419 Undecaprenyl-diphospho-N-acetylmuramoyl-(N-acetylglucosamine)-L-ala-D-glu-meso-2,6-diaminopimeloyl-D-ala-D-ala + 0.139553 UTP + 0.409798 L-Valine + 0.000330231 Zinc -> 52.2462 ADP + 52.2462 H+ + 52.242 Phosphate + 0.749462 Diphosphate | cytosol | - | - | -
SHSL1_1: O succinylhomoserine lyase  L cysteine | L-Cysteine + O-Succinyl-L-homoserine -> H+ + Succinate + L Cystathionine | cytosol | - | WP_091185369.1 | -
CYSTGL_1: Cystathionine g lyase | H2O + L Cystathionine -> 2-Oxobutanoate + L-Cysteine + Ammonium | cytosol | - | WP_091184550.1 | -
CYSTL_1: Cystathionine b lyase | H2O + L Cystathionine -> L-Homocysteine + Ammonium + Pyruvate | cytosol | - | WP_091185371.1 | -
CYSTS_2: Cystathionine b synthase | L-Homocysteine + L-Serine -> H2O + L Cystathionine | cytosol | - | WP_091184547.1 | -
CYSTAi: Cysteine transaminase irreversible | L-Glutamate + Mercaptopyruvate -> 2-Oxoglutarate + L-Cysteine | cytosol | 2.6.1.3 | WP_091187592.1 | -
DAPNH4T: LL-diaminopimelate aminotransferase | LL-2,6-Diaminoheptanedioate + 2-Oxoglutarate -> L-Glutamate + H+ + H2O + 2,3,4,5-Tetrahydrodipicolinate | cytosol | 2.6.1.83 | WP_091180799.1 | -